AGORA2 Klebsiella pneumoniae ERR2221121: Naphthalene degradation
Organism: Klebsiella pneumoniae ERR2221121
4 reactions and 2 genes.
Reactions are grouped by the subsystem they have in other AGORA2 strains.

1. salicylate,NADH:oxygen oxidoreductase (HSNOOX), EC 1.14.13.1
   4-Hydroxymethylsalicylate + 2 H+ + NADH + O2 -> 4-Hydroxymethylcatechol + CO2 + H2O + NAD+  (cytoplasm)
   Genes: ERR2221121.contigs.RAST.CDS.1318

2. salicylate,NADH:oxygen oxidoreductase (MCREAOOX), EC 1.14.13.1
   2 H+ + m-Cresotic acid + NADH + O2 -> 4-Methylcatechol + CO2 + H2O + NAD+  (cytoplasm)
   Genes: ERR2221121.contigs.RAST.CDS.1318

3. Acetyl-CoA:acetoacetyl-CoA transferase, alpha subunit (EC 2.8.3.8) (SNCOAT), EC 2.8.3.-
   Naphthyl-2-methyl-succinic acid + Succinyl-CoA <-> Naphthyl-2-methyl-succinyl-CoA + Succinate  (cytoplasm)
   Genes: ERR2221121.contigs.RAST.CDS.1354 and ERR2221121.contigs.RAST.CDS.1354

4. salicylate,NADH:oxygen oxidoreductase (SNOOX), EC 1.14.13.1
   3-Methylsalicylate + 2 H+ + NADH + O2 -> 3-Methylcatechol + CO2 + H2O + NAD+  (cytoplasm)
   Genes: ERR2221121.contigs.RAST.CDS.1318